Organism: Holospora elegans E1. Proteins placed by automatic annotation (unreviewed entries).

Sub-pathway: chorismate from D-erythrose 4-phosphate and phosphoenolpyruvate
Step 5 of 7: shikimate kinase (EC 2.7.1.71). Genes: aroK (HE1_00930, A0A023DZU3)
  shikimate + ATP = 3-phosphoshikimate + ADP + H(+) [RHEA:13121]

Pathway: chorismate biosynthesis (metabolic intermediate biosynthesis) in Holospora elegans E1.
